Target: A0A8I6AKE1
Organism: Rattus norvegicus (translated from human by orthology)
Evidence: text mining, prediction, high-throughput screens or automatic expansion of pathway diagrams; not curated as such by hand
Identifier: A0A8I6AKE1

Text-mined or predicted regulation:
- Tfap2a induces transcription of A0A8I6AKE1 [ExTRI, RegNetwork, TRED, DoRothEA confidence D; PMID 11095974]
- Tfap2d induces transcription of A0A8I6AKE1 [ExTRI; PMID 11095974]
- Transcription factors without a cited paper, each regulates transcription of A0A8I6AKE1: A0A8I5ZMQ8, Ebf1, Ep300, Nfkb1, Pax5, Rad21, Smc3, Spi1 [ENCODE-distal]; Atf4 [HOCOMOCO, JASPAR, ReMap, DoRothEA confidence C]; Foxa1, Runx1, Tal1 [PAZAR, DoRothEA confidence D]